A KEGG organism pathway
Organism: Pseudomonas mandelii (Prokaryotes > Bacteria > other Gammaproteobacteria > Pseudomonas)
The steps and any description are KEGG's general ones. This genome's genes are matched to them by orthology.

Reaction sequence 1
Step 1: Uracil <=> 5,6-Dihydrouracil. 5,6-Dihydrouracil + NAD+ <=> Uracil + NADH + H+ (R00977, EC 1.3.1.1). Catalysed by dihydropyrimidine dehydrogenase (NAD+) subunit PreT: OU5_6136; dihydropyrimidine dehydrogenase (NAD+) subunit PreA: OU5_6135.
Step 2: 5,6-Dihydrouracil <=> 3-Ureidopropionate. 5,6-Dihydrouracil + H2O <=> 3-Ureidopropionate (R02269, EC 3.5.2.2). Catalysed by dihydropyrimidinase: OU5_6137.
Step 3: 3-Ureidopropionate <=> beta-Alanine. 3-Ureidopropionate + H2O <=> beta-Alanine + CO2 + Ammonia (R00905, EC 3.5.1.6). Catalysed by beta-ureidopropionase / N-carbamoyl-L-amino-acid hydrolase: OU5_6140.
Step 4: New starting compound: Thymine => (R)-5,6-Dihydrothymine. (R)-5,6-Dihydrothymine + NAD+ <=> Thymine + NADH + H+ (R11026, EC 1.3.1.1). Catalysed by dihydropyrimidine dehydrogenase (NAD+) subunit PreT: OU5_6136; dihydropyrimidine dehydrogenase (NAD+) subunit PreA: OU5_6135.
Step 5: (R)-5,6-Dihydrothymine => (R)-3-Ureidoisobutyrate. (R)-5,6-Dihydrothymine + H2O <=> (R)-3-Ureidoisobutyrate (R03055, EC 3.5.2.2). Catalysed by dihydropyrimidinase: OU5_6137.
Step 6: (R)-3-Ureidoisobutyrate => (R)-3-Amino-2-methylpropanoate. (R)-3-Ureidoisobutyrate + H2O <=> (R)-3-Amino-2-methylpropanoate + CO2 + Ammonia (R04666, EC 3.5.1.6). Catalysed by beta-ureidopropionase / N-carbamoyl-L-amino-acid hydrolase: OU5_6140.

Further reactions
  Propanoyl-CoA <=> Propenoyl-CoA. Electron-transferring flavoprotein + Propanoyl-CoA <=> Reduced electron-transferring flavoprotein + Propenoyl-CoA (R04432, EC 1.3.8.1). Catalysed by butyryl-CoA dehydrogenase: OU5_0532.
  Propenoyl-CoA <=> 3-Hydroxypropionyl-CoA. 3-Hydroxypropionyl-CoA <=> Propenoyl-CoA + H2O (R03045, EC 4.2.1.17). Catalysed by enoyl-CoA hydratase: OU5_0531; 3-hydroxyacyl-CoA dehydrogenase / enoyl-CoA hydratase / 3-hydroxybutyryl-CoA epimerase: OU5_5360; 3-hydroxyacyl-CoA dehydrogenase / enoyl-CoA hydratase / 3-hydroxybutyryl-CoA epimerase / enoyl-CoA isomerase: fadB (OU5_5470).
  3-Oxopropanoate => Acetyl-CoA. 3-Oxopropanoate + CoA + NAD+ <=> Acetyl-CoA + CO2 + NADH + H+ (R00705, EC 1.2.1.18, 1.2.1.27). Catalysed by malonate-semialdehyde dehydrogenase (acetylating) / methylmalonate-semialdehyde dehydrogenase: mmsA1 (OU5_0765), OU5_2757, OU5_2765.
  3-Oxopropanoate => Acetyl-CoA. 3-Oxopropanoate + CoA + NADP+ <=> Acetyl-CoA + CO2 + NADPH + H+ (R00706, EC 1.2.1.18). Catalysed by malonate-semialdehyde dehydrogenase (acetylating) / methylmalonate-semialdehyde dehydrogenase: mmsA1, OU5_2757, OU5_2765.
  3-Oxopropanoate <=> beta-Alanine. L-Alanine + 3-Oxopropanoate <=> Pyruvate + beta-Alanine (R00907, EC 2.6.1.18). Catalysed by beta-alanine--pyruvate transaminase: OU5_2766.
  beta-Alanine <=> 3-Oxopropanoate. beta-Alanine + 2-Oxoglutarate <=> 3-Oxopropanoate + L-Glutamate (R00908, EC 2.6.1.19). Catalysed by 4-aminobutyrate aminotransferase / (S)-3-amino-2-methylpropionate transaminase / 5-aminovalerate transaminase: OU5_4733.
  beta-Alanine => Pantothenate. ATP + (R)-Pantoate + beta-Alanine <=> AMP + Diphosphate + Pantothenate (R02473, EC 6.3.2.1). Catalysed by pantoate--beta-alanine ligase: panC (OU5_4375).
  L-Aspartate => beta-Alanine. L-Aspartate <=> beta-Alanine + CO2 (R00489, EC 4.1.1.11). Catalysed by aspartate 1-decarboxylase: panD (OU5_4374).
  3-Aminopropanal => beta-Alanine. 3-Aminopropanal + NAD+ + H2O <=> beta-Alanine + NADH + H+ (R00904, EC 1.2.1.3). Catalysed by aldehyde dehydrogenase (NAD+): OU5_0013, OU5_1974, OU5_6057.
  4-Aminobutyraldehyde => 4-Aminobutanoate. 4-Aminobutyraldehyde + NAD+ + H2O <=> 4-Aminobutanoate + NADH + H+ (R02549, EC 1.2.1.19, 1.2.1.3). Catalysed by aldehyde dehydrogenase (NAD+): OU5_0013, OU5_1974, OU5_6057; aminobutyraldehyde dehydrogenase: OU5_2351, OU5_2358.

The pathway described above: beta-Alanine metabolism - Pseudomonas mandelii
KEGG pathway pman00410
Class: Metabolism > Metabolism of other amino acids

Modules complete in this genome
  Pyrimidine degradation, uracil => beta-alanine, thymine => 3-aminoisobutanoate (M00046)
